L-serine biosynthesis in Micromonospora phaseoli

Class: Amino-acid biosynthesis. Proteins placed by automatic annotation (unreviewed entries).

Sub-pathway: L-serine from 3-phospho-D-glycerate
Step 1 of 3: phosphoglycerate dehydrogenase (EC 1.1.1.95); 2-oxoglutarate reductase (EC 1.1.1.399). Genes: SAMN05443287_101109 (A0A1H6RI97)
  (2R)-3-phosphoglycerate + NAD(+) = 3-phosphooxypyruvate + NADH + H(+) [RHEA:12641]
  (R)-2-hydroxyglutarate + NAD(+) = 2-oxoglutarate + NADH + H(+) [RHEA:49612]
Step 2 of 3: phosphoserine transaminase (EC 2.6.1.52). Genes: SAMN05443287_106106 (A0A1H7AIM0)
  O-phospho-L-serine + 2-oxoglutarate = 3-phosphooxypyruvate + L-glutamate [RHEA:14329]
  4-(phosphooxy)-L-threonine + 2-oxoglutarate = (R)-3-hydroxy-2-oxo-4-phosphooxybutanoate + L-glutamate [RHEA:16573]
